Pathway: Histidine metabolism - Parasphingopyxis algicola
KEGG pathway palg00340
Organism: Parasphingopyxis algicola (Prokaryotes > Bacteria > Alphaproteobacteria > Parasphingopyxis)
Projected from a reference pathway through KEGG orthologs, so not all of it need apply to this organism.
Class: Metabolism > Amino acid metabolism

Histidine biosynthesis, PRPP => histidine (module M00026, complete in this genome)
1) 5-Phospho-alpha-D-ribose 1-diphosphate <=> 1-(5-Phospho-D-ribosyl)-ATP. 1-(5-Phospho-D-ribosyl)-ATP + Diphosphate <=> ATP + 5-Phospho-alpha-D-ribose 1-diphosphate (R01071, EC 2.4.2.17). Catalysed by ATP phosphoribosyltransferase: HFP57_10075; ATP phosphoribosyltransferase regulatory subunit: HFP57_08115.
2) 1-(5-Phospho-D-ribosyl)-ATP => Phosphoribosyl-AMP. 1-(5-Phospho-D-ribosyl)-ATP + H2O <=> Phosphoribosyl-AMP + Diphosphate (R04035, EC 3.6.1.31). Catalysed by phosphoribosyl-ATP pyrophosphohydrolase: HFP57_12640.
3) Phosphoribosyl-AMP => 5-(5-Phospho-D-ribosylaminoformimino)-1-(5-phosphoribosyl)-imidazole-4-carboxamide. Phosphoribosyl-AMP + H2O <=> 5-(5-Phospho-D-ribosylaminoformimino)-1-(5-phosphoribosyl)-imidazole-4-carboxamide (R04037, EC 3.5.4.19). Catalysed by phosphoribosyl-AMP cyclohydrolase: hisI (HFP57_02685).
4) 5-(5-Phospho-D-ribosylaminoformimino)-1-(5-phosphoribosyl)-imidazole-4-carboxamide <=> N-(5'-Phospho-D-1'-ribulosylformimino)-5-amino-1-(5''-phospho-D-ribosyl)-4-imidazolecarboxamide (R04640, EC 5.3.1.16). Catalysed by phosphoribosylformimino-5-aminoimidazole carboxamide ribotide isomerase: hisA (HFP57_12655).
5) N-(5'-Phospho-D-1'-ribulosylformimino)-5-amino-1-(5''-phospho-D-ribosyl)-4-imidazolecarboxamide => D-erythro-1-(Imidazol-4-yl)glycerol 3-phosphate. N-(5'-Phospho-D-1'-ribulosylformimino)-5-amino-1-(5''-phospho-D-ribosyl)-4-imidazolecarboxamide + L-Glutamine <=> D-erythro-1-(Imidazol-4-yl)glycerol 3-phosphate + 1-(5'-Phosphoribosyl)-5-amino-4-imidazolecarboxamide + L-Glutamate (R04558, EC 4.3.2.10). Catalysed by imidazole glycerol-phosphate synthase subunit HisF: hisF (HFP57_12650); imidazole glycerol-phosphate synthase subunit HisH: hisH (HFP57_12660).
6) D-erythro-1-(Imidazol-4-yl)glycerol 3-phosphate => 3-(Imidazol-4-yl)-2-oxopropyl phosphate. D-erythro-1-(Imidazol-4-yl)glycerol 3-phosphate <=> 3-(Imidazol-4-yl)-2-oxopropyl phosphate + H2O (R03457, EC 4.2.1.19). Catalysed by imidazoleglycerol-phosphate dehydratase: hisB (HFP57_12665).
7) 3-(Imidazol-4-yl)-2-oxopropyl phosphate <=> L-Histidinol phosphate. L-Histidinol phosphate + 2-Oxoglutarate <=> 3-(Imidazol-4-yl)-2-oxopropyl phosphate + L-Glutamate (R03243, EC 2.6.1.9). Catalysed by histidinol-phosphate aminotransferase: HFP57_11685.
8) L-Histidinol phosphate => L-Histidinol. L-Histidinol phosphate + H2O <=> L-Histidinol + Orthophosphate (R03013, EC 3.1.3.15). Catalysed by histidinol-phosphatase: HFP57_11620.
9) L-Histidinol => L-Histidinal. L-Histidinol + NAD+ <=> L-Histidinal + NADH + H+ (R03012, EC 1.1.1.23). Catalysed by histidinol dehydrogenase: hisD (HFP57_10080).
10) L-Histidinal => L-Histidine. L-Histidinal + H2O + NAD+ <=> L-Histidine + NADH + H+ (R01163, EC 1.1.1.23). Catalysed by histidinol dehydrogenase: hisD.

Further reactions
* L-Glutamate + L-Cysteine => gamma-L-Glutamyl-L-cysteine. ATP + L-Glutamate + L-Cysteine <=> ADP + Orthophosphate + gamma-L-Glutamyl-L-cysteine (R00894, EC 6.3.2.2). Catalysed by glutamate---cysteine ligase: HFP57_17015.
* L-Histidine => Hercynine. L-Histidine + 3 S-Adenosyl-L-methionine + H+ <=> Hercynine + 3 S-Adenosyl-L-homocysteine (R01169, EC 2.1.1.44). Catalysed by L-histidine Nalpha-methyltransferase: egtD (HFP57_11255).
* Imidazole-4-acetaldehyde => Imidazole-4-acetate. Imidazole-4-acetaldehyde + NAD+ + H2O <=> Imidazole-4-acetate + NADH + H+ (R04065, EC 1.2.1.3). Catalysed by aldehyde dehydrogenase (NAD+): HFP57_16005, HFP57_17805.
* N-Methylhistamine => Methylimidazole acetaldehyde. N-Methylhistamine + H2O + Oxygen <=> Methylimidazole acetaldehyde + Ammonia + Hydrogen peroxide (R04674, EC 1.4.3.4). Catalysed by monoamine oxidase: HFP57_14125.

Modules complete in this genome
* Histidine biosynthesis, PRPP => histidine (M00026)
